# Predicted complex BICD1-RAB11A-RAB11B-RAB11FIP1 and others
Organism: Homo sapiens
Complex Portal accession: CPX-12791

Components:
SH3BP5 (SH3 domain-binding protein 5, UniProt O60239)
RAB2A (Ras-related protein Rab-2A, UniProt P61019)
RAB11A (Ras-related protein Rab-11A, UniProt P62491)
RAB11B (Ras-related protein Rab-11B, UniProt Q15907)
WDR44 (WD repeat-containing protein 44, UniProt Q5JSH3)
RAB11FIP1 (Rab11 family-interacting protein 1, UniProt Q6WKZ4)
RAB11FIP2 (Rab11 family-interacting protein 2, UniProt Q7L804)
SH3BP5L (SH3 domain-binding protein 5-like, UniProt Q7L8J4)
BICD1 (Protein bicaudal D homolog 1, UniProt Q96G01)

hu.MAP: huMAP3_15056.1
Evidence: machine learning method evidence used in automatic assertion (ECO:0008004)